Carbohydrate-active enzymes of one genome, by CAZy family (locus or protein name [GenBank protein]).
Glycoside Hydrolases (GH) in 57 proteins; GlycosylTransferases (GT) in 56 proteins; Carbohydrate Esterases (CE) in 3 proteins; Carbohydrate-Binding Modules (CBM) in 9 proteins

GH1 (6): AB4183_23220 [XDK46368.1]; AB4183_12430 [XDK42514.1]; AB4183_03870 [XDK44467.1]; AB4183_19685 [XDK45997.1]; AB4183_03965 [XDK44486.1]; AB4183_20195 [XDK46089.1]
GH1+GT4 (1): AB4183_14375 [XDK42871.1]
GH2 (2): AB4183_15210 [XDK43031.1]; AB4183_21500 [XDK45869.1]
GH3 (2): AB4183_12130 (NagZ) [XDK42456.1]; AB4183_13575 (BglX) [XDK42727.1]
GH8 (1): AB4183_18885 [XDK43692.1]
GH13 (3): AB4183_10640 (TreY) [XDK42185.1]; AB4183_08015 (AmyA) [XDK45220.1]; AB4183_01770 [XDK44075.1]
GH15 (2): AB4183_09735 [XDK42020.1]; AB4183_13615 [XDK42735.1]
GH19 (3): AB4183_05795 (fragment) [XDK44808.1]; AB4183_05800 (fragment) [XDK44809.1]; AB4183_05785 [XDK44806.1]
GH20 (2): AB4183_17135 [XDK43382.1]; AB4183_13590 [XDK42730.1]
GH23 (4): AB4183_11635 (EmtA) [XDK42362.1]; AB4183_05030 (MltF) [XDK44672.1]; AB4183_16505 (SltY) [XDK43272.1]; AB4183_03640 (MltC) [XDK44424.1]
GH23+CBM50+CBM50 (1): AB4183_15585 (MltD) [XDK43102.1]
GH24 (3): AB4183_11920 [XDK42416.1]; AB4183_15345 [XDK43057.1]; AB4183_19610 (fragment) [XDK46156.1]
GH28 (2): AB4183_15965 [XDK43171.1]; AB4183_17720 [XDK45655.1]
GH31 (1): AB4183_03435 [XDK44385.1]
GH32 (3): AB4183_23415 [XDK46404.1]; AB4183_07485 [XDK45122.1]; AB4183_07495 [XDK45124.1]
GH33 (1): AB4183_16000 [XDK43177.1]
GH37 (2): AB4183_03540 (TreF) [XDK45525.1]; AB4183_11565 (TreA) [XDK42348.1]
GH42 (1): AB4183_21300 [XDK45835.1]
GH43 (1): AB4183_16075 [XDK43189.1]
GH73 (1): AB4183_12260 (FlgJ) [XDK42481.1]
GH77 (2): AB4183_01745 (MalQ) [XDK44070.1]; AB4183_20805 (MalQ) [XDK45743.1]
GH102 (1): AB4183_04090 (MltA) [XDK44506.1]
GH103 (1): AB4183_04365 (MltB) [XDK44559.1]
GH105 (1): AB4183_12160 [XDK42461.1]
GH186 (2): AB4183_06295 [XDK44900.1]; AB4183_12415 [XDK45612.1]
GHnc (2): AB4183_22200 [XDK46157.1]; AB4183_12185 (YceG) [XDK42466.1]
GT1 (1): AB4183_20985 [XDK45776.1]
GT2 (14): AB4183_06850 [XDK45005.1]; AB4183_00655 [XDK43866.1]; AB4183_07920 [XDK45201.1]; AB4183_23040 (ArnC) [XDK46478.1]; AB4183_08045 [XDK45225.1]; AB4183_12410 (MdoH) [XDK42511.1]; AB4183_18905 (BcsA) [XDK43696.1]; AB4183_09300 [XDK45462.1]; AB4183_00635 [XDK43862.1]; AB4183_18855 (BcsA) [XDK43686.1]; AB4183_12865 [XDK42591.1]; AB4183_06910 [XDK45017.1]; AB4183_12485 [XDK42525.1]; AB4183_06845 [XDK45004.1]
GT2+GT4 (1): AB4183_08040 [XDK45569.1]
GT4 (5): AB4183_06870 [XDK45009.1]; AB4183_06855 [XDK45006.1]; AB4183_00645 [XDK43864.1]; AB4183_03725 [XDK45526.1]; AB4183_00700 [XDK43874.1]
GT5 (1): AB4183_01665 (GlgA) [XDK44055.1]
GT8 (2): AB4183_00660 [XDK43867.1]; AB4183_07155 [XDK45061.1]
GT9 (5): AB4183_00650 (RfaQ) [XDK43865.1]; AB4183_11695 [XDK42372.1]; AB4183_00675 (RfaF) [XDK43870.1]; AB4183_11705 [XDK42374.1]; AB4183_00670 (RfaC) [XDK43869.1]
GT17 (1): AB4183_07960 [XDK45209.1]
GT19 (1): AB4183_15710 (LpxB) [XDK43122.1]
GT20 (2): AB4183_08160 (OtsA) [XDK45246.1]; AB4183_19825 [XDK46023.1]
GT26 (1): AB4183_18720 (WecG) [XDK43660.1]
GT28 (1): AB4183_16175 (MurG) [XDK43209.1]
GT30 (1): AB4183_00640 (WaaA) [XDK43863.1]
GT35 (3): AB4183_20800 (MalP) [XDK45742.1]; AB4183_01670 (GlgP) [XDK44056.1]; AB4183_01740 (MalP) [XDK44069.1]
GT51 (4): AB4183_05135 (PbpC) [XDK44692.1]; AB4183_15860 (MrcB) [XDK43151.1]; AB4183_17500 (MtgA) [XDK43449.1]; AB4183_01845 (MrcA) [XDK44090.1]
GT56 (1): AB4183_18730 [XDK43662.1]
GT81 (1): AB4183_07770 [XDK45174.1]
GT83 (1): AB4183_23025 (ArnT) [XDK46475.1]
GT84+GH189+GH94 (1): AB4183_03000 [XDK44305.1]
GT101 (1): AB4183_09925 [XDK42053.1]
GT119 (2): AB4183_16180 (FtsW) [XDK43210.1]; AB4183_14235 (MrdB) [XDK45625.1]
GT120 (1): AB4183_18725 (WzyE) [XDK43661.1]
GT121 (1): AB4183_03730 [XDK44441.1]
GT122 (1): AB4183_06830 [XDK45001.1]
GTnc (1): AB4183_09710 [XDK42015.1]
CE4 (1): AB4183_15540 (PuuE) [XDK43095.1]
CE9 (1): AB4183_14090 (NagA) [XDK42824.1]
CE11 (1): AB4183_16145 (LpxC) [XDK43203.1]
CBM48+GH13 (4): AB4183_01650 (GlgB) [XDK44052.1]; AB4183_10635 (TreZ) [XDK42184.1]; AB4183_01655 (GlgX) [XDK44053.1]; AB4183_10645 (GlgX) [XDK42186.1]
CBM50 (3): AB4183_15010 (LysM) [XDK42992.1]; AB4183_08370 (MepM) [XDK45286.1]; AB4183_04320 (NlpD) [XDK45531.1]
CBM50+CBM50 (1): AB4183_02580 (AmiB) [XDK44226.1]

The entry described above is Pantoea agglomerans J22c.